Organism: Caenorhabditis nigoni. Proteins placed by automatic annotation (unreviewed entries).

Sub-pathway: D-glyceraldehyde 3-phosphate and glycerone phosphate from D-glucose
Step 1 of 4: hexokinase (EC 2.7.1.1); glucokinase (EC 2.7.1.2). Genes: Cni-hxk-3 (B9Z55_015915, A0A2G5UCF6)
  D-glucose + ATP = D-glucose 6-phosphate + ADP + H(+) [RHEA:17825]
  a D-hexose + ATP = a D-hexose 6-phosphate + ADP + H(+) [RHEA:22740]
Step 1 of 4: hexokinase (EC 2.7.1.1); glucokinase (EC 2.7.1.2). Genes: Cni-hxk-2 (B9Z55_027280, A0A2G5SGV2)
  D-glucose + ATP = D-glucose 6-phosphate + ADP + H(+) [RHEA:17825]
  a D-hexose + ATP = a D-hexose 6-phosphate + ADP + H(+) [RHEA:22740]
  D-fructose + ATP = D-fructose 6-phosphate + ADP + H(+) [RHEA:16125]
Step 1 of 4: hexokinase (EC 2.7.1.1); glucokinase (EC 2.7.1.2); mannokinase (EC 2.7.1.7). Genes: Cni-hxk-1 (B9Z55_000289, A0A2G5VMW9)
  D-glucose + ATP = D-glucose 6-phosphate + ADP + H(+) [RHEA:17825]
  a D-hexose + ATP = a D-hexose 6-phosphate + ADP + H(+) [RHEA:22740]
  D-fructose + ATP = D-fructose 6-phosphate + ADP + H(+) [RHEA:16125]
  D-mannose + ATP = D-mannose 6-phosphate + ADP + H(+) [RHEA:11028]
Step 2 of 4: glucose-6-phosphate isomerase (EC 5.3.1.9). Genes: Cni-gpi-1 (B9Z55_003761, A0A2G5VRU3)
  alpha-D-glucose 6-phosphate = beta-D-fructose 6-phosphate [RHEA:11816]
Step 3 of 4: 6-phosphofructokinase (EC 2.7.1.11). Genes: B9Z55_029069 (A0A2G5S986), Cni-pfk-1.1 (B9Z55_022979, A0A2G5SN45), Cni-pfk-1.2 (B9Z55_020023, A0A2G5TKV2)
  beta-D-fructose 6-phosphate + ATP = beta-D-fructose 1,6-bisphosphate + ADP + H(+) [RHEA:16109]
Step 4 of 4: fructose-bisphosphate aldolase (EC 4.1.2.13). Genes: Cni-aldo-1 (B9Z55_011858, A0A2G5UM15), Cni-aldo-2 (B9Z55_009338, A0A2G5URQ3)
  beta-D-fructose 1,6-bisphosphate = D-glyceraldehyde 3-phosphate + dihydroxyacetone phosphate [RHEA:14729]

Sub-pathway: D-glyceraldehyde 3-phosphate from glycerone phosphate
Step 1 of 1: triose-phosphate isomerase (EC 5.3.1.1). Genes: Cni-tpi-1 (B9Z55_006774, A0A2G5V6N6)
  D-glyceraldehyde 3-phosphate = dihydroxyacetone phosphate [RHEA:18585]

Sub-pathway: pyruvate from D-glyceraldehyde 3-phosphate
Step 1 of 5: glyceraldehyde-3-phosphate dehydrogenase (phosphorylating) (EC 1.2.1.12); glyceraldehyde-3-phosphate dehydrogenase (NAD(P)(+)) (phosphorylating) (EC 1.2.1.59). Genes: Cnig_chr_X.g23806 (B9Z55_023806, A0A2G5SRN7), Cnig_chr_X.g23807 (B9Z55_023807, A0A2G5SRS7), Cnig_chr_V.g16739 (B9Z55_016739, A0A2G5T6F0), Cnig_chr_V.g16888 (B9Z55_016888, A0A2G5T762)
  D-glyceraldehyde 3-phosphate + phosphate + NAD(+) = (2R)-3-phospho-glyceroyl phosphate + NADH + H(+) [RHEA:10300]
Step 2 of 5: phosphoglycerate kinase (EC 2.7.2.3). Genes: Cni-pgk-1 (B9Z55_001840, A0A2G5VHM3)
  (2R)-3-phosphoglycerate + ATP = (2R)-3-phospho-glyceroyl phosphate + ADP [RHEA:14801]
Step 3 of 5: phosphoglycerate mutase (2,3-diphosphoglycerate-dependent) (EC 5.4.2.11); phosphoglycerate mutase (2,3-diphosphoglycerate-independent) (EC 5.4.2.12). Genes: Cni-ipgm-1 (B9Z55_002476, A0A2G5VKP7)
  (2R)-2-phosphoglycerate = (2R)-3-phosphoglycerate [RHEA:15901]
Step 5 of 5: pyruvate kinase (EC 2.7.1.40). Genes: Cnig_chr_IV.g13892 (B9Z55_013892, A0A2G5U3P1), Cnig_chr_I.g339 (B9Z55_000339, A0A2G5VQ32)
  pyruvate + ATP = phosphoenolpyruvate + ADP + H(+) [RHEA:18157]

Not placed at a step:
Other members. Genes: Cni-enol-1 (B9Z55_005536, A0A2G5V193)

Pathway: glycolysis (carbohydrate degradation) in Caenorhabditis nigoni.
